Organism: Pseudomonas pohangensis. Proteins placed by automatic annotation (unreviewed entries).

Sub-pathway: menaquinol from 1,4-dihydroxy-2-naphthoate
Step 2 of 2: demethylmenaquinone methyltransferase (EC 2.1.1.163); 2-methoxy-6-polyprenyl-1,4-benzoquinol methylase (EC 2.1.1.201). Genes: ubiE (SAMN05216296_2919, A0A1H2HD13)
  a 2-demethylmenaquinol + S-adenosyl-L-methionine = a menaquinol + S-adenosyl-L-homocysteine + H(+) [RHEA:42640]
  a 2-methoxy-6-(all-trans-polyprenyl)benzene-1,4-diol + S-adenosyl-L-methionine = a 5-methoxy-2-methyl-3-(all-trans-polyprenyl)benzene-1,4-diol + S-adenosyl-L-homocysteine + H(+) [RHEA:28286]

Not placed at a step:
Other members. Genes: SAMN05216296_3387 (A0A1H2HZN8)

Pathway: menaquinone biosynthesis (quinol/quinone metabolism) in Pseudomonas pohangensis.
